L-lysine biosynthesis via AAA pathway in Aestuariibaculum marinum

Class: Amino-acid biosynthesis. Proteins placed by automatic annotation (unreviewed entries).

Sub-pathway: L-lysine from L-alpha-aminoadipate (fungal route)
Step 3 of 3: saccharopine dehydrogenase (NAD(+), L-lysine-forming) (EC 1.5.1.7). Genes: ICJ85_09740 (A0A8J6PWK6)
  L-saccharopine + NAD(+) + H2O = L-lysine + 2-oxoglutarate + NADH + H(+) [RHEA:12440]
